IMP biosynthesis via de novo pathway in Pontixanthobacter aquaemixtae

Class: Purine metabolism. Proteins placed by automatic annotation (unreviewed entries).

Sub-pathway: IMP from 5-formamido-1-(5-phospho-D-ribosyl)imidazole-4-carboxamide
Step 1 of 1: IMP cyclohydrolase (EC 3.5.4.10); phosphoribosylaminoimidazolecarboxamide formyltransferase (EC 2.1.2.3). Genes: purH (GRI41_11850, A0A844ZWG1)
  IMP + H2O = 5-formamido-1-(5-phospho-D-ribosyl)imidazole-4-carboxamide [RHEA:18445]
  (6R)-10-formyltetrahydrofolate + 5-amino-1-(5-phospho-beta-D-ribosyl)imidazole-4-carboxamide = 5-formamido-1-(5-phospho-D-ribosyl)imidazole-4-carboxamide + (6S)-5,6,7,8-tetrahydrofolate [RHEA:22192]

Sub-pathway: N(1)-(5-phospho-D-ribosyl)glycinamide from 5-phospho-alpha-D-ribose 1-diphosphate
Step 1 of 2: amidophosphoribosyltransferase (EC 2.4.2.14). Genes: purF (GRI41_06320, A0A844ZY77)
  5-phospho-beta-D-ribosylamine + L-glutamate + diphosphate = 5-phospho-alpha-D-ribose 1-diphosphate + L-glutamine + H2O [RHEA:14905]
Step 2 of 2: phosphoribosylamine--glycine ligase (EC 6.3.4.13). Genes: purD (GRI41_11600, A0A844ZW34)
  5-phospho-beta-D-ribosylamine + glycine + ATP = N(1)-(5-phospho-beta-D-ribosyl)glycinamide + ADP + phosphate + H(+) [RHEA:17453]

Sub-pathway: N(2)-formyl-N(1)-(5-phospho-D-ribosyl)glycinamide from N(1)-(5-phospho-D-ribosyl)glycinamide (10-formyl THF route)
Step 1 of 1: phosphoribosylglycinamide formyltransferase 1 (EC 2.1.2.2). Genes: purN (GRI41_08030, A0A844ZUY7)
  N(1)-(5-phospho-beta-D-ribosyl)glycinamide + (6R)-10-formyltetrahydrofolate = N(2)-formyl-N(1)-(5-phospho-beta-D-ribosyl)glycinamide + (6S)-5,6,7,8-tetrahydrofolate + H(+) [RHEA:15053]

Sub-pathway: N(2)-formyl-N(1)-(5-phospho-D-ribosyl)glycinamide from N(1)-(5-phospho-D-ribosyl)glycinamide (formate route)
Step 1 of 1: phosphoribosylglycinamide formyltransferase 2 (EC 6.3.1.21). Genes: purT (GRI41_09795, A0A844ZUG0)
  N(1)-(5-phospho-beta-D-ribosyl)glycinamide + formate + ATP = N(2)-formyl-N(1)-(5-phospho-beta-D-ribosyl)glycinamide + ADP + phosphate + H(+) [RHEA:24829]

Sub-pathway: 5-amino-1-(5-phospho-D-ribosyl)imidazole from N(2)-formyl-N(1)-(5-phospho-D-ribosyl)glycinamide
Step 1 of 2: phosphoribosylformylglycinamidine synthase (EC 6.3.5.3). Genes: purS (GRI41_02440, A0A844ZQR1), purL (GRI41_04895, A0A844ZTL4)
  N(2)-formyl-N(1)-(5-phospho-beta-D-ribosyl)glycinamide + L-glutamine + ATP + H2O = 2-formamido-N(1)-(5-O-phospho-beta-D-ribosyl)acetamidine + L-glutamate + ADP + phosphate + H(+) [RHEA:17129]
Step 1 of 2: phosphoribosylformylglycinamidine synthase (EC 6.3.5.3); glutaminase (EC 3.5.1.2). Genes: purQ (GRI41_02435, A0A844ZMQ5)
  N(2)-formyl-N(1)-(5-phospho-beta-D-ribosyl)glycinamide + L-glutamine + ATP + H2O = 2-formamido-N(1)-(5-O-phospho-beta-D-ribosyl)acetamidine + L-glutamate + ADP + phosphate + H(+) [RHEA:17129]
  L-glutamine + H2O = L-glutamate + NH4(+) [RHEA:15889]
Step 2 of 2: phosphoribosylformylglycinamidine cyclo-ligase (EC 6.3.3.1). Genes: purM (GRI41_08025, A0A844ZSE0)
  2-formamido-N(1)-(5-O-phospho-beta-D-ribosyl)acetamidine + ATP = 5-amino-1-(5-phospho-beta-D-ribosyl)imidazole + ADP + phosphate + H(+) [RHEA:23032]

Sub-pathway: 5-amino-1-(5-phospho-D-ribosyl)imidazole-4-carboxylate from 5-amino-1-(5-phospho-D-ribosyl)imidazole (N5-CAIR route)
Step 1 of 2: 5-(carboxyamino)imidazole ribonucleotide synthase (EC 6.3.4.18). Genes: purK (GRI41_10795, A0A844ZVL2)
  5-amino-1-(5-phospho-beta-D-ribosyl)imidazole + hydrogencarbonate + ATP = 5-carboxyamino-1-(5-phospho-D-ribosyl)imidazole + ADP + phosphate + 2 H(+) [RHEA:19317]
Step 2 of 2: 5-(carboxyamino)imidazole ribonucleotide mutase (EC 5.4.99.18). Genes: purE (GRI41_10790, A0A844ZSK0)
  5-carboxyamino-1-(5-phospho-D-ribosyl)imidazole + H(+) = 5-amino-1-(5-phospho-D-ribosyl)imidazole-4-carboxylate [RHEA:13193]

Sub-pathway: 5-amino-1-(5-phospho-D-ribosyl)imidazole-4-carboxamide from 5-amino-1-(5-phospho-D-ribosyl)imidazole-4-carboxylate
Step 1 of 2: phosphoribosylaminoimidazolesuccinocarboxamide synthase (EC 6.3.2.6). Genes: purC (GRI41_02450, A0A844ZQ51)
  5-amino-1-(5-phospho-D-ribosyl)imidazole-4-carboxylate + L-aspartate + ATP = (2S)-2-[5-amino-1-(5-phospho-beta-D-ribosyl)imidazole-4-carboxamido]succinate + ADP + phosphate + 2 H(+) [RHEA:22628]
Step 2 of 2: adenylosuccinate lyase (EC 4.3.2.2). Genes: GRI41_06845 (A0A844ZRQ4)
  N(6)-(1,2-dicarboxyethyl)-AMP = fumarate + AMP [RHEA:16853]
  (2S)-2-[5-amino-1-(5-phospho-beta-D-ribosyl)imidazole-4-carboxamido]succinate = 5-amino-1-(5-phospho-beta-D-ribosyl)imidazole-4-carboxamide + fumarate [RHEA:23920]

Sub-pathway: formate from 10-formyl-5,6,7,8-tetrahydrofolate
Step 1 of 1: formyltetrahydrofolate deformylase (EC 3.5.1.10). Genes: purU (GRI41_09765, A0A844ZTP5)
  (6R)-10-formyltetrahydrofolate + H2O = (6S)-5,6,7,8-tetrahydrofolate + formate + H(+) [RHEA:19833]
